A KEGG organism pathway
Organism: Parasphaerochaeta coccoides (Prokaryotes > Bacteria > Spirochaetota > Parasphaerochaeta)
Derived from the reference map by orthology, which does not show that the pathway is active here.

[Reactions]
Phenylpyruvate <=> L-Phenylalanine. L-Phenylalanine + 2-Oxoglutarate <=> Phenylpyruvate + L-Glutamate (R00694, EC 2.6.1.1, 2.6.1.9). Catalysed by aspartate aminotransferase: Spico_1045; histidinol-phosphate aminotransferase: Spico_1425.

Name of this pathway: Phenylalanine metabolism - Parasphaerochaeta coccoides
KEGG pathway scc00360
Class: Metabolism > Amino acid metabolism
